1-deoxy-D-xylulose 5-phosphate biosynthesis in Deinococcus xianganensis

Class: Metabolic intermediate biosynthesis. Proteins placed by automatic annotation (unreviewed entries).

Sub-pathway: 1-deoxy-D-xylulose 5-phosphate from D-glyceraldehyde 3-phosphate and pyruvate
Step 1 of 1: 1-deoxy-D-xylulose-5-phosphate synthase (EC 2.2.1.7). Genes: dxs (GLX28_09575, A0A6I4YLF3)
  D-glyceraldehyde 3-phosphate + pyruvate + H(+) = 1-deoxy-D-xylulose 5-phosphate + CO2 [RHEA:12605]
